Naphthalene degradation - Clostridium caseinilyticum
KEGG pathway ccak00626
Organism: Clostridium caseinilyticum (Prokaryotes > Bacteria > Clostridia > Clostridium)
Derived from the reference map by orthology, which does not show that the pathway is active here.
Only part of this genome's gene assignments is listed here.
Class: Metabolism > Xenobiotics biodegradation and metabolism

Reactions:
  1-Hydroxymethylnaphthalene => 1-Naphthaldehyde. 1-Hydroxymethylnaphthalene + NAD+ <=> 1-Naphthaldehyde + NADH + H+ (R06917, EC 1.1.1.1). Catalysed by acetaldehyde dehydrogenase / alcohol dehydrogenase: adhE (ACFLKC_01520).
  (2-Naphthyl)methanol => 2-Naphthaldehyde. (2-Naphthyl)methanol + NAD+ <=> 2-Naphthaldehyde + NADH + H+ (R06927, EC 1.1.1.1). Catalysed by acetaldehyde dehydrogenase / alcohol dehydrogenase: adhE.
